A KEGG organism pathway
Organism: Thermococcus barossii (Prokaryotes > Archaea > Methanobacteriota > Thermococcus)
The steps and any description are KEGG's general ones. This genome's genes are matched to them by orthology.

## Reactions
- D-Ribose 5-phosphate + D-Glyceraldehyde 3-phosphate + L-Glutamine => Pyridoxal phosphate. D-Ribose 5-phosphate + D-Glyceraldehyde 3-phosphate + L-Glutamine <=> Pyridoxal phosphate + L-Glutamate + 3 H2O + Orthophosphate (R10089, EC 4.3.3.6). Catalysed by pyridoxal 5'-phosphate synthase pdxS subunit: A3L01_00055; pyridoxal 5'-phosphate synthase pdxT subunit: A3L01_00060.
- O-Phospho-4-hydroxy-L-threonine => 4-Hydroxy-L-threonine. O-Phospho-4-hydroxy-L-threonine + H2O <=> 4-Hydroxy-L-threonine + Orthophosphate (R05086, EC 4.2.3.1). Catalysed by threonine synthase: A3L01_01560, A3L01_01365, A3L01_07875.

## Compounds on the reference map, across all species
Pyridoxal phosphate; L-Glutamine; D-Ribose 5-phosphate; D-Glyceraldehyde 3-phosphate; Succinate semialdehyde; Pyridoxal; Glycolaldehyde; D-Erythrose 4-phosphate; Pyridoxine; Pyridoxamine; Pyridoxine phosphate; Pyridoxamine phosphate; 4-Pyridoxate; 4-Pyridoxolactone; 2-(Acetamidomethylene)succinate; 3-Hydroxy-2-methylpyridine-5-carboxylate; 4-Phospho-D-erythronate; 2-(Hydroxymethyl)-4-oxobutanoate; 3-Hydroxy-2-methylpyridine-4,5-dicarboxylate; 2-(Hydroxymethyl)-3-(acetamidomethylene)succinate; 3-Hydroxy-4-hydroxymethyl-2-methylpyridine-5-carboxylate; 2-Methyl-3-hydroxy-5-formylpyridine-4-carboxylate; Isopyridoxal; 5-Pyridoxolactone; 2-Oxo-3-hydroxy-4-phosphobutanoate; O-Phospho-4-hydroxy-L-threonine; 4-Hydroxy-L-threonine; 2-Amino-3-oxo-4-phosphonooxybutyrate; 3-Amino-2-oxopropyl phosphate

The pathway described above: Vitamin B6 metabolism - Thermococcus barossii
KEGG pathway tbs00750
Class: Metabolism > Metabolism of cofactors and vitamins

## Modules complete in this genome
- Pyridoxal phosphate biosynthesis, R5P + glyceraldehyde-3P + glutamine => pyridoxal-P (M00916)

## Related pathways
- Glycolysis / Gluconeogenesis; Pentose phosphate pathway; Glyoxylate and dicarboxylate metabolism; Butanoate metabolism; Thiamine metabolism
